A KEGG organism pathway
Organism: Streptococcus lutetiensis (Prokaryotes > Bacteria > Bacilli > Streptococcus)
Derived from the reference map by orthology, which does not show that the pathway is active here.

Reaction sequence 1:
1) L-Aspartate => 4-Phospho-L-aspartate. ATP + L-Aspartate <=> ADP + 4-Phospho-L-aspartate (R00480, EC 2.7.2.4). Catalysed by aspartate kinase: KE3_0384.
2) 4-Phospho-L-aspartate => L-Aspartate 4-semialdehyde. L-Aspartate 4-semialdehyde + Orthophosphate + NADP+ <=> 4-Phospho-L-aspartate + NADPH + H+ (R02291, EC 1.2.1.11). Catalysed by aspartate-semialdehyde dehydrogenase: KE3_1039.
3) L-Aspartate 4-semialdehyde <=> L-Homoserine. L-Homoserine + NAD+ <=> L-Aspartate 4-semialdehyde + NADH + H+ (R01773, EC 1.1.1.3). Catalysed by homoserine dehydrogenase: KE3_1137. Alternatively: L-Homoserine + NADP+ <=> L-Aspartate 4-semialdehyde + NADPH + H+ (R01775, EC 1.1.1.3). Catalysed by homoserine dehydrogenase: KE3_1137.
4) L-Homoserine => O-Phospho-L-homoserine. ATP + L-Homoserine <=> ADP + O-Phospho-L-homoserine (R01771, EC 2.7.1.39). Catalysed by homoserine kinase: KE3_1136.
5) O-Phospho-L-homoserine => L-Threonine. O-Phospho-L-homoserine + H2O <=> L-Threonine + Orthophosphate (R01466, EC 4.2.3.1). Catalysed by threonine synthase: KE3_0345.

Reaction sequence 2:
1) 3-Phospho-D-glycerate <=> 3-Phosphonooxypyruvate. 3-Phospho-D-glycerate + NAD+ <=> 3-Phosphonooxypyruvate + NADH + H+ (R01513, EC 1.1.1.95). Catalysed by D-3-phosphoglycerate dehydrogenase / 2-oxoglutarate reductase: KE3_1584.
2) 3-Phosphonooxypyruvate <=> O-Phospho-L-serine. O-Phospho-L-serine + 2-Oxoglutarate <=> 3-Phosphonooxypyruvate + L-Glutamate (R04173, EC 2.6.1.52). Catalysed by phosphoserine aminotransferase: KE3_1585.
3) O-Phospho-L-serine => L-Serine. O-Phospho-L-serine + H2O <=> L-Serine + Orthophosphate (R00582, EC 3.1.3.3). Catalysed by phosphoserine phosphatase: KE3_1359.

Further reactions:
  L-Serine => Pyruvate. L-Serine <=> Pyruvate + Ammonia (R00220, EC 4.3.1.17, 4.3.1.19). Catalysed by L-serine dehydratase: KE3_2002, KE3_2003; threonine dehydratase: KE3_0259.
  Dihydrolipoylprotein => Lipoylprotein. Dihydrolipoylprotein + NAD+ <=> Lipoylprotein + NADH + H+ (R03815, EC 1.8.1.4). Catalysed by dihydrolipoyl dehydrogenase: KE3_0913.
  L-Allothreonine => L-2-Amino-3-oxobutanoic acid. L-Allothreonine + NADP+ <=> L-2-Amino-3-oxobutanoic acid + NADPH + H+ (R10851, EC 1.1.1.381). Catalysed by 3-hydroxy acid dehydrogenase / malonic semialdehyde reductase: KE3_0841.
  L-Threonine => 2-Oxobutanoate. L-Threonine <=> 2-Oxobutanoate + Ammonia (R00996, EC 4.3.1.19). Catalysed by threonine dehydratase: KE3_0259.
  D-Glycerate => 2-Phospho-D-glycerate. D-Glycerate + ATP <=> 2-Phospho-D-glycerate + ADP (R08572, EC 2.7.1.165). Catalysed by glycerate 2-kinase: KE3_1350.
  2-Phospho-D-glycerate <=> 3-Phospho-D-glycerate (R01518, EC 5.4.2.11). Catalysed by 2,3-bisphosphoglycerate-dependent phosphoglycerate mutase: KE3_0602.

Compounds on the reference map, across all species:
CO2; Ammonia; Pyruvate; Glycine; Glyoxylate; L-Aspartate; L-Serine; L-Tryptophan; L-Cysteine; Tetrahydrofolate; 2-Oxobutanoate; Choline; 5,10-Methylenetetrahydrofolate; Hydroxypyruvate; L-Threonine; 3-Phospho-D-glycerate; Sarcosine; D-Glycerate; L-Homoserine; Creatine; 5-Aminolevulinate; L-Aspartate 4-semialdehyde; Methylglyoxal; Betaine aldehyde; Guanidinoacetate; 2-Phospho-D-glycerate; Betaine; D-Serine; 1,3-Diaminopropane; O-Phospho-L-serine; N,N-Dimethylglycine; O-Phospho-L-homoserine; [Protein]-S8-aminomethyldihydrolipoyllysine; Aminoacetone; Lipoylprotein; L-Cystathionine; Phosphatidylserine; Dihydrolipoylprotein; 4-Phospho-L-aspartate; (R)-1-Aminopropan-2-ol; 3-Phosphonooxypyruvate; L-2,4-Diaminobutanoate; L-2-Amino-3-oxobutanoic acid; L-Allothreonine; Ectoine; N(gamma)-Acetyldiaminobutyrate; 5-Hydroxyectoine; N(alpha)-Acetyl-L-2,4-diaminobutyrate

The pathway described above: Glycine, serine and threonine metabolism - Streptococcus lutetiensis
KEGG pathway slu00260
Class: Metabolism > Amino acid metabolism

Serine is derived from 3-phospho-D-glycerate, an intermediate of glycolysis, and glycine is derived from serine. Threonine is an essential amino acid, which animals cannot synthesize. In bacteria and plants, threonine is derived from aspartate.

Modules complete in this genome:
  Serine biosynthesis, glycerate-3P => serine (M00020)
  Threonine biosynthesis, aspartate => homoserine => threonine (M00018)

Related pathways:
  Glycolysis / Gluconeogenesis; Citrate cycle (TCA cycle); Purine metabolism; Alanine, aspartate and glutamate metabolism; Cysteine and methionine metabolism; Valine, leucine and isoleucine biosynthesis; Lysine biosynthesis; Arginine and proline metabolism; Cyanoamino acid metabolism; D-Amino acid metabolism; Glycerophospholipid metabolism; Sphingolipid metabolism; Pyruvate metabolism; Glyoxylate and dicarboxylate metabolism; Propanoate metabolism; Methane metabolism; Sulfur metabolism
